Butirosin and neomycin biosynthesis in Francisella cf. novicida (strain Fx1)
Subsystem of Path2Models BMID000000142770, a genome-scale metabolic model of Francisella cf. novicida (strain Fx1). It holds 1 reaction and 4 genes.
The model assigns no subsystems; reactions are grouped by the KEGG pathway of their KEGG reaction, so a group may be only a fragment of its pathway. Arrows are two-way because the pipeline did not curate directions.

- H(+) + beta-D-glucose 6-phosphate(2-) + ADP <-> ATP + D-glucopyranose in the intracellular. ATP:D-glucose 6-phosphotransferase (EC 2.7.1.1, 2.7.1.2), encoded by FNFX1_0450 or FNFX1_0609 or FNFX1_0610 or FNFX1_0819.